starch degradation I

Organism: Zea mays Ki11
Source: MaizeGDB_E2P2_Ki11 E2P2 pathway table (computationally predicted pathway/genome database)
The source copy stores no step order; order and directions below are inferred from shared metabolites.

Reaction steps:
1. a linear malto-oligosaccharide + H2O <=> β-maltose (EC 3.2.1.2; RXN-15909)
   enzyme: beta-amylase, encoded by Zm00030ab004000, Zm00030ab016990, Zm00030ab023930, Zm00030ab106320, Zm00030ab118800, Zm00030ab210090, Zm00030ab210110, Zm00030ab223480, Zm00030ab308690, Zm00030ab325680, Zm00030ab332140, Zm00030ab341690, Zm00030ab393060, Zm00030ab397110
2. maltose + H2O => 2 D-glucopyranose (EC 3.2.1.20; RXN-15910)
   enzyme: alpha-glucosidase, encoded by Zm00030ab096800, Zm00030ab143300, Zm00030ab143310, Zm00030ab274540, Zm00030ab306910

Genes (19): Zm00030ab004000, Zm00030ab016990, Zm00030ab023930, Zm00030ab106320, Zm00030ab118800, Zm00030ab210090, Zm00030ab210110, Zm00030ab223480, Zm00030ab308690, Zm00030ab325680, Zm00030ab332140, Zm00030ab341690, Zm00030ab393060, Zm00030ab397110, Zm00030ab096800, Zm00030ab143300, Zm00030ab143310, Zm00030ab274540, Zm00030ab306910

Identifier: PWY-842
Synonyms: starch mobilization
Pathway class: Sugar Biosynthesis; Polysaccharide Degradation
Linked pathways: β-D-glucose 6-phosphate -> pentose phosphate pathway -> glycolysis I (from glucose 6-phosphate)
Expected taxonomic range: Embryophyta
Evidence in the reference record: computational

Summary (from the reference record of this pathway):
General Background Plants accumulate and mobilize starch in both photosynthetic tissue (leaves) and non-photosynthetic storage tissues (such as tuber and seed endosperm). In leaves, starch is synthesized during the light period and is degraded during the dark period. In storage tissues, starch is degraded during tuber sprouting and seed germinating. Except for seed endosperm where starch degradation occurs in an acellular tissue, starch degradation generally occurs in the plastids (chloroplast of leaves and amyloplast of tubers) where starch accumulates. Isoforms of the starch degradation enzymes are also found and in many cases abundant in extra-plastidic subcellular locations in leaves and tubers. Their physiological functions are not well understood [PMID 20192737]. About This Pathway This pathway represents the starch degradation route present in the endosperm of cereal crops. Many details of the pathway as well as the relative importance of the four types of enzymes that contribute to this process, namely α-amylases, β-amylases, limit dextran debranching enzymes, and α-glucosidases, are still the subject of investigation and debate [PMID 20192737, 21098673].
